One subsystem of AGORA2 Pseudomonas fragi NBRC 3458, a genome-scale metabolic model of Pseudomonas fragi NBRC 3458, version 2.01: 9 reactions and 10 genes.
Reactions are grouped by the subsystem they have in other AGORA2 strains.

1. 4-amino-5-hydroxymethyl-2-methylpyrimidine synthetase
   5-amino-1-(5-phospho-D-ribosyl)imidazole + H2O → 4-Amino-5-hydroxymethyl-2-methylpyrimidine + glycolaldehyde + 0.5 O2 + phosphate  (cytoplasm)
   Genes: PFR01S_RS01250

2. hydroxymethylpyrimidine kinase (ATP), EC 2.7.1.49
   4-Amino-5-hydroxymethyl-2-methylpyrimidine + ATP → 4-Amino-2-methyl-5-phosphomethylpyrimidine + ADP + H+  (cytoplasm)
   Genes: PFR01S_RS16080

3. phosphomethylpyrimidine kinase, EC 2.7.4.7
   4-Amino-2-methyl-5-phosphomethylpyrimidine + ATP → 2-Methyl-4-amino-5-hydroxymethylpyrimidine diphosphate + ADP  (cytoplasm)
   Genes: PFR01S_RS16080

4. thiamine-phosphate diphosphorylase, EC 2.5.1.3
   2-Methyl-4-amino-5-hydroxymethylpyrimidine diphosphate + 4-Methyl-5-(2-phosphoethyl)-thiazole + H+ → Diphosphate + Thiamin monophosphate  (cytoplasm)
   Genes: PFR01S_RS16085

5. thiamine-phosphate kinase, EC 2.7.4.16
   ATP + Thiamin monophosphate → ADP + Thiamine diphosphate  (cytoplasm)
   Genes: PFR01S_RS16370

6. 4-amino-2-methyl-5-phosphomethylpyrimidine synthetase
   5-amino-1-(5-phospho-D-ribosyl)imidazole + H2O + NAD+ → 4-Amino-2-methyl-5-phosphomethylpyrimidine + 2 Formate + 3 H+ + NADH  (cytoplasm)

7. Glycine oxidase, EC 1.4.3.19
   Glycine + O2 → Hydrogen peroxide + Iminoglycine  (cytoplasm)
   Genes: PFR01S_RS03915

8. Glycine oxidase, EC 1.4.3.19, 1.4.3.3
   Glycine + H2O + O2 → glyoxylate + Hydrogen peroxide + Ammonium  (cytoplasm)
   Genes: PFR01S_RS03915

9. thiazole phosphate synthesis
   ATP + L-cysteine + 1-deoxy-D-xylulose 5-phosphate + L-tyrosine → 4-Hydroxy-benzyl alcohol + 4-Methyl-5-(2-phosphoethyl)-thiazole + L-alanine + AMP + CO2 + H2O + H+ + Diphosphate  (cytoplasm)
   Genes: PFR01S_RS02730 and unknown genes and (PFR01S_RS06615 or PFR01S_RS12440) and PFR01S_RS09395 and PFR01S_RS02725

Genes: PFR01S_RS01250, PFR01S_RS03915, PFR01S_RS16080, PFR01S_RS02730, PFR01S_RS06615, PFR01S_RS12440, PFR01S_RS09395, PFR01S_RS02725, PFR01S_RS16370, PFR01S_RS16085

Subsystem: Thiamine metabolism